# Glycolysis / Gluconeogenesis - Desulfonema limicola
KEGG pathway dli00010
Organism: Desulfonema limicola (Prokaryotes > Bacteria > Thermodesulfobacteriota > Desulfonema)
Genes are placed on KEGG's reference pathway by orthology. The organism may not use every step.
Class: Metabolism > Carbohydrate metabolism

Glycolysis is the process of converting glucose into pyruvate and generating small amounts of ATP (energy) and NADH (reducing power). It is a central pathway that produces important precursor metabolites: six-carbon compounds of glucose-6P and fructose-6P and three-carbon compounds of glycerone-P, glyceraldehyde-3P, glycerate-3P, phosphoenolpyruvate, and pyruvate. Acetyl-CoA, another important precursor metabolite, is produced by oxidative decarboxylation of pyruvate. When the enzyme genes of this pathway are examined in completely sequenced genomes, the reaction steps of three-carbon compounds from glycerone-P to pyruvate form a conserved core module, which is found in almost all organisms and which sometimes contains operon structures in bacterial genomes. Gluconeogenesis is a synthesis pathway of glucose from noncarbohydrate precursors. It is essentially a reversal of glycolysis with minor variations of alternative paths.

Glycolysis, core module involving three-carbon compounds (module M00002, complete in this genome):
(1) Glycerone phosphate <=> D-Glyceraldehyde 3-phosphate. D-Glyceraldehyde 3-phosphate <=> Glycerone phosphate (R01015, EC 5.3.1.1). Catalysed by triosephosphate isomerase (TIM): tpiA1 (dnl_08520).
(2) D-Glyceraldehyde 3-phosphate <=> 3-Phospho-D-glyceroyl phosphate. D-Glyceraldehyde 3-phosphate + Orthophosphate + NAD+ <=> 3-Phospho-D-glyceroyl phosphate + NADH + H+ (R01061, EC 1.2.1.12). Catalysed by glyceraldehyde 3-phosphate dehydrogenase (phosphorylating): gap (dnl_08510), gapB (dnl_49410).
(3) 3-Phospho-D-glyceroyl phosphate <=> 3-Phospho-D-glycerate. ATP + 3-Phospho-D-glycerate <=> ADP + 3-Phospho-D-glyceroyl phosphate (R01512, EC 2.7.2.3). Catalysed by phosphoglycerate kinase: pgk (dnl_51840).
(4) 3-Phospho-D-glycerate <=> 2-Phospho-D-glycerate. 2-Phospho-D-glycerate <=> 3-Phospho-D-glycerate (R01518, EC 5.4.2.12). Catalysed by 2,3-bisphosphoglycerate-independent phosphoglycerate mutase: gpmI (dnl_18990).
(5) 2-Phospho-D-glycerate <=> Phosphoenolpyruvate. 2-Phospho-D-glycerate <=> Phosphoenolpyruvate + H2O (R00658, EC 4.2.1.11). Catalysed by enolase 1/2/3: eno (dnl_40690).
(6) Phosphoenolpyruvate => Pyruvate. ATP + Pyruvate <=> ADP + Phosphoenolpyruvate (R00200, EC 2.7.1.40). Catalysed by pyruvate kinase: pyk (dnl_24940).

Glycolysis (Embden-Meyerhof pathway), glucose => pyruvate (module M00001, partly present):
(1) alpha-D-Glucose => alpha-D-Glucose 6-phosphate. Reaction R01786 or R02189 or R09085. No gene is listed for this step.
(2) alpha-D-Glucose 6-phosphate <=> D-Fructose 6-phosphate (R13199, EC 5.3.1.9). Catalysed by glucose-6-phosphate isomerase: pgi (dnl_18020).
(3) D-Fructose 6-phosphate => D-Fructose 1,6-bisphosphate. ATP + D-Fructose 6-phosphate <=> ADP + D-Fructose 1,6-bisphosphate (R00756, EC 2.7.1.11). Catalysed by 6-phosphofructokinase 1: pfkA (dnl_12700).
(4) D-Fructose 1,6-bisphosphate <=> Glycerone phosphate + D-Glyceraldehyde 3-phosphate (R01068, EC 4.1.2.13). Catalysed by fructose-bisphosphate aldolase, class II: dnl_21600.
(5) Glycerone phosphate <=> D-Glyceraldehyde 3-phosphate. Reaction R01015 (tpiA1), as in step 1 of module M00002.
(6) D-Glyceraldehyde 3-phosphate <=> 3-Phospho-D-glyceroyl phosphate. Reaction R01061 (gap, gapB), as in step 2 of module M00002.
(7) 3-Phospho-D-glyceroyl phosphate <=> 3-Phospho-D-glycerate. Reaction R01512 (pgk), as in step 3 of module M00002.
(8) 3-Phospho-D-glycerate <=> 2-Phospho-D-glycerate. Reaction R01518 (gpmI), as in step 4 of module M00002.
(9) 2-Phospho-D-glycerate <=> Phosphoenolpyruvate. Reaction R00658 (eno), as in step 5 of module M00002.
(10) Phosphoenolpyruvate => Pyruvate. Reaction R00200 (pyk), as in step 6 of module M00002.

Further reactions:
  Oxaloacetate => Phosphoenolpyruvate. ATP + Oxaloacetate <=> ADP + Phosphoenolpyruvate + CO2 (R00341, EC 4.1.1.49). Catalysed by phosphoenolpyruvate carboxykinase (ATP): pckA (dnl_02690).
  Pyruvate <=> Acetyl-CoA. 2 Reduced ferredoxin + Acetyl-CoA + CO2 + 2 H+ <=> 2 Oxidized ferredoxin + Pyruvate + CoA (R01196, EC 1.2.7.1, 1.2.7.11). Catalysed by pyruvate ferredoxin oxidoreductase alpha subunit: porA (dnl_19250); pyruvate ferredoxin oxidoreductase gamma subunit: porC (dnl_21760); 2-oxoglutarate/2-oxoacid ferredoxin oxidoreductase subunit alpha: korA4 (dnl_55100), korA1 (dnl_14120), korA2 (dnl_24330), korA3 (dnl_44340); 2-oxoglutarate/2-oxoacid ferredoxin oxidoreductase subunit beta: korB4 (dnl_55090), korB1 (dnl_14110), korB2 (dnl_24340), korB3 (dnl_44350); pyruvate-ferredoxin/flavodoxin oxidoreductase: por (dnl_28500).
  Enzyme N6-(dihydrolipoyl)lysine <=> Enzyme N6-(lipoyl)lysine. Enzyme N6-(dihydrolipoyl)lysine + NAD+ <=> Enzyme N6-(lipoyl)lysine + NADH + H+ (R07618, EC 1.8.1.4). Catalysed by dihydrolipoyl dehydrogenase: lpdA (dnl_08190), dnl_44030.
  alpha-D-Glucose 6-phosphate <=> beta-D-Glucose 6-phosphate (R02739, EC 5.3.1.9). Catalysed by glucose-6-phosphate isomerase: pgi.
  alpha-D-Glucose 6-phosphate <=> beta-D-Fructose 6-phosphate (R02740, EC 5.3.1.9). Catalysed by glucose-6-phosphate isomerase: pgi.
  D-Fructose 6-phosphate <=> D-Fructose 1,6-bisphosphate. Diphosphate + D-Fructose 6-phosphate <=> Orthophosphate + D-Fructose 1,6-bisphosphate (R00764, EC 2.7.1.90). Catalysed by diphosphate-dependent phosphofructokinase: dnl_58180.
  Pyruvate <=> Phosphoenolpyruvate. ATP + Pyruvate + H2O <=> AMP + Phosphoenolpyruvate + Orthophosphate (R00199, EC 2.7.9.2). Catalysed by pyruvate, water dikinase: dnl_19180.
  Pyruvate <=> Phosphoenolpyruvate. ATP + Pyruvate + Orthophosphate <=> AMP + Phosphoenolpyruvate + Diphosphate (R00206, EC 2.7.9.1). Catalysed by pyruvate, orthophosphate dikinase: ppdK (dnl_29870), dnl_49400.
  Acetyl-CoA => Acetate. ATP + Acetate + CoA <=> ADP + Acetyl-CoA + Orthophosphate (R00229, EC 6.2.1.13). Catalysed by acetate---CoA ligase (ADP-forming) subunit beta: dnl_23940; acetate---CoA ligase (ADP-forming): dnl_23950, dnl_32150, dnl_35830.
  Acetate => Acetyl-CoA. ATP + Acetate + CoA <=> AMP + Diphosphate + Acetyl-CoA (R00235, EC 6.2.1.1). Catalysed by acetyl-CoA synthetase: dnl_60400, acsA3 (dnl_60430), acsA1 (dnl_27410).
  D-Glucose 1-phosphate <=> alpha-D-Glucose 6-phosphate (R00959, EC 5.4.2.2). Catalysed by phosphoglucomutase: pgm (dnl_39670); phosphomannomutase / phosphoglucomutase: algC (dnl_17050).

Compounds on the reference map, across all species:
Pyruvate; Acetyl-CoA; D-Glucose; Acetate; Oxaloacetate; Thiamin diphosphate; Phosphoenolpyruvate; Acetaldehyde; D-Fructose 6-phosphate; D-Glucose 1-phosphate; Glycerone phosphate; D-Glyceraldehyde 3-phosphate; (S)-Lactate; 3-Phospho-D-glycerate; beta-D-Glucose; 3-Phospho-D-glyceroyl phosphate; alpha-D-Glucose; D-Fructose 1,6-bisphosphate; Ethanol; 2-Phospho-D-glycerate; alpha-D-Glucose 6-phosphate; 2,3-Bisphospho-D-glycerate; beta-D-Glucose 6-phosphate; Salicin; 2-(alpha-Hydroxyethyl)thiamine diphosphate; Arbutin; Arbutin 6-phosphate; Salicin 6-phosphate; Enzyme N6-(lipoyl)lysine; Enzyme N6-(dihydrolipoyl)lysine; [Dihydrolipoyllysine-residue acetyltransferase] S-acetyldihydrolipoyllysine

Modules complete in this genome:
  Glycolysis, core module involving three-carbon compounds (M00002)
  Pyruvate oxidation, pyruvate => acetyl-CoA (M00307)

Related pathways:
  Citrate cycle (TCA cycle); Pentose phosphate pathway; Starch and sucrose metabolism; Pyruvate metabolism; Propanoate metabolism; Carbon fixation by Calvin cycle
